Organism: Agathobacter ruminis. Proteins placed by automatic annotation (unreviewed entries).

Sub-pathway: phenylpyruvate from prephenate
Step 1 of 1: prephenate dehydratase (EC 4.2.1.51); chorismate mutase (EC 5.4.99.5). Genes: CSX02_03575 (A0A2G3E4R2)
  prephenate + H(+) = 3-phenylpyruvate + CO2 + H2O [RHEA:21648]
  chorismate = prephenate [RHEA:13897]

Pathway: L-phenylalanine biosynthesis (amino-acid biosynthesis) in Agathobacter ruminis.
